Ubiquitin mediated proteolysis - Cydia strobilella (spruce-seed moth)
KEGG pathway cstb04120
Organism: Cydia strobilella (spruce-seed moth) (Eukaryotes > Animals > Insects > Lepidoptera)
The steps and any description are KEGG's general ones. This genome's genes are matched to them by orthology.
Class: Genetic Information Processing > Folding, sorting and degradation

Protein ubiquitination plays an important role in eukaryotic cellular processes. It mainly functions as a signal for 26S proteasome dependent protein degradation. The addition of ubiquitin to proteins being degraded is performed by a reaction cascade consisting of three enzymes, named E1 (ubiquitin activating enzyme), E2 (ubiquitin conjugating enzyme), and E3 (ubiquitin ligase). Each E3 has specificity to its substrate, or proteins to be targeted by ubiquitination. Many E3s are discovered in eukaryotes and they are classified into four types: HECT type, U-box type, single RING-finger type, and multi-subunit RING-finger type. Multi-subunit RING-finger E3s are exemplified by cullin-Rbx E3s and APC/C. They consist of a RING-finger-containing subunit (RBX1 or RBX2) that functions to bind E2s, a scaffold-like cullin molecule, adaptor proteins, and a target recognizing subunit that binds substrates.

Genes:
- 134749231: ubiquitin-conjugating enzyme E2 R2 [K02207; EC 2.3.2.23]
- RpL40 (134745319): ubiquitin-large subunit ribosomal protein L40e [K02927]
- RpS27A (134744824): ubiquitin-small subunit ribosomal protein S27Ae [K02977]
- SkpA (134741552): S-phase kinase-associated protein 1 [K03094]
- Traf6 (134741476): TNF receptor-associated factor 6 [K03175; EC 2.3.2.27]
- Uba1 (134746290): ubiquitin-like modifier-activating enzyme 1 [K03178; EC 6.2.1.45]
- Cul1 (134752797): cullin 1 [K03347]
- shtd (134747601): anaphase-promoting complex subunit 1 [K03348]
- morula (134748600): anaphase-promoting complex subunit 2 [K03349]
- Cdc27 (134745531): anaphase-promoting complex subunit 3 [K03350]
- APC4 (134741355): anaphase-promoting complex subunit 4 [K03351]
- ida (134740964): anaphase-promoting complex subunit 5 [K03352]
- Cdc16 (134755389): anaphase-promoting complex subunit 6 [K03353]
- Cdc23 (134740760): anaphase-promoting complex subunit 8 [K03355]
- APC10 (134741492): anaphase-promoting complex subunit 10 [K03357]
- slmb (134752145): F-box and WD-40 domain protein 1/11 [K03362]
- fzr (134755000): cell division cycle 20-like protein 1, cofactor of APC complex [K03364]
- Roc1a (134741555): RING-box protein 1A [K03868; EC 2.3.2.32]
- Cul3 (134741103): cullin 3 [K03869]
- Cul2 (134753661): cullin 2 [K03870]
- Vhl (134751287): von Hippel-Lindau disease tumor supressor [K03871]
- EloC (134751032): elongin-C [K03872]
- EloB (134749690): elongin-B [K03873]
- 134753184: F-box and leucine-rich repeat protein 1 (S-phase kinase-associated protein 2) [K03875]
- 134742278: E3 ubiquitin-protein ligase Siah1-like [K04506; EC 2.3.2.27]
- 134745245: zinc finger TRAF-type-containing protein 1-like isoform X1 [K04506; EC 2.3.2.27]
- 134750048: E3 ubiquitin-protein ligase SIAH1-like [K04506; EC 2.3.2.27]
- 134750051: E3 ubiquitin-protein ligase sina-like [K04506; EC 2.3.2.27]
- 134755264: E3 ubiquitin-protein ligase SIAH1B-like [K04506; EC 2.3.2.27]
- Ubc10 (134750221): ubiquitin-conjugating enzyme E2 L3 [K04552; EC 2.3.2.23]
- 134748758: ubiquitin-conjugating enzyme E2 J2-like [K04554; EC 2.3.2.23]
- Ubc7 (134753906): ubiquitin-conjugating enzyme E2 G2 [K04555; EC 2.3.2.23]
- Ubc4 (134754429): ubiquitin-conjugating enzyme E2-22 kDa [K04649; EC 2.3.2.23]
- Smurf (134744310): E3 ubiquitin-protein ligase SMURF2 [K04678; EC 2.3.2.26]
- Su(var)2-10 (134749255): E3 SUMO-protein ligase PIAS1 [K04706; EC 2.3.2.-]
- Cbl (134751884): E3 ubiquitin-protein ligase CBL isoform X1 [K04707; EC 2.3.2.27]
- Su(dx) (134740589): E3 ubiquitin-protein ligase Su(dx) [K05633; EC 2.3.2.26]
- 134744825: E3 ubiquitin-protein ligase Mdm2-like isoform X1 [K06643; EC 2.3.2.27]
- vih (134750839): ubiquitin-conjugating enzyme E2 C [K06688; EC 2.3.2.23]
- eff (134741975): ubiquitin-conjugating enzyme E2-17 kDa [K06689; EC 2.3.2.23]
- RhoBTB (134750486): Rho-related BTB domain-containing protein 1/2 [K07868]
- STUB1 (134744342): E3 ubiquitin-protein ligase CHIP [K09561; EC 2.3.2.27]
- 134752418: E3 ubiquitin-protein ligase COP1-like [K10143; EC 2.3.2.27]
- Rchy1 (134749479): RING finger and CHY zinc finger domain-containing protein 1 isoform X1 [K10144; EC 2.3.2.27]
- ago (134754211): F-box and WD-40 domain protein 7 [K10260]
- Keap1 (134743191): kelch-like protein 19 [K10456]
- abo (134748718): de-etiolated-1 [K10571]
- Ubc6 (134740756): ubiquitin-conjugating enzyme E2-17 kDa [K10573; EC 2.3.2.23]
- 134750171: ubiquitin-conjugating enzyme E2 G1 isoform X1 [K10575; EC 2.3.2.23]
- UbcE2H (134751498): ubiquitin-conjugating enzyme E2 H [K10576; EC 2.3.2.23]
- lwr (134746014): ubiquitin-conjugating enzyme E2 I [K10577]
- 134748265: ubiquitin-conjugating enzyme E2 J1-like [K10578; EC 2.3.2.23]
- UbcE2M (134753835): NEDD8-conjugating enzyme Ubc12 [K10579; EC 2.3.2.34]
- Ubc13 (134756090): ubiquitin-conjugating enzyme E2 N [K10580; EC 2.3.2.23]
- 134744303: (E3-independent) E2 ubiquitin-conjugating enzyme UBE2O [K10581; EC 2.3.2.24]
- 134741085: ubiquitin-conjugating enzyme E2Q-like protein 1 [K10582; EC 2.3.2.23]
- 134748725: ubiquitin-conjugating enzyme E2 Q2 [K10582; EC 2.3.2.23]
- 134741960: ubiquitin-conjugating enzyme E2 S [K10583; EC 2.3.2.23]
- Bruce (134748276): baculoviral IAP repeat-containing protein 6 [K10586; EC 2.3.2.23]
- Ube3a (134741327): ubiquitin-protein ligase E3A [K10587; EC 2.3.2.26]
- 134742020: ubiquitin-protein ligase E3B [K10588; EC 2.3.2.26]
- 134755803: ubiquitin-protein ligase E3C [K10589; EC 2.3.2.26]
- ctrip (134754804): E3 ubiquitin-protein ligase TRIP12 isoform X1 [K10590; EC 2.3.2.26]
- Nedd4 (134749608): E3 ubiquitin-protein ligase Nedd-4 [K10591; EC 2.3.2.26]
- hyd (134754963): E3 ubiquitin-protein ligase UBR5 [K10593; EC 2.3.2.26]
- HERC2 (134753893): probable E3 ubiquitin-protein ligase HERC2 [K10595; EC 2.3.2.26]
- Ube4A (134746114): ubiquitin conjugation factor E4 A [K10596; EC 2.3.2.27]
- Ube4B (134746520): ubiquitin conjugation factor E4 B [K10597; EC 2.3.2.27]
- 134742215: RING-type E3 ubiquitin-protein ligase PPIL2 [K10598; EC 5.2.1.8]
- Prp19 (134742255): pre-mRNA-processing factor 19 [K10599; EC 2.3.2.27]
- sip3 (134748384): E3 ubiquitin-protein ligase synoviolin [K10601; EC 2.3.2.27]
- 134743514: breast cancer type 1 susceptibility protein-like isoform X1 [K10605; EC 2.3.2.27]
- Fancl (134745151): E3 ubiquitin-protein ligase Fancl [K10606; EC 2.3.2.27]
- 134742335: mucin-5AC-like [K10608; EC 2.3.2.27]
- Cul4 (134755642): cullin 4 [K10609]
- pic (134748278): DNA damage-binding protein 1 [K10610]
- Roc2 (134755926): RING-box protein 2 [K10611]
- Cul5 (134744558): cullin 5 [K10612]
- Herc4 (134743686): probable E3 ubiquitin-protein ligase HERC4 [K10615; EC 2.3.2.26]
- Aos1 (134749277): SUMO-activating enzyme subunit 1 [K10684; EC 6.2.1.45]
- Uba2 (134745312): SUMO-activating enzyme subunit 2 [K10685; EC 6.2.1.45]
- Uba3 (134743515): NEDD8-activating enzyme E1 catalytic subunit [K10686; EC 6.2.1.64]
- 134756123: NEDD8-conjugating enzyme UBE2F-like [K10687; EC 2.3.2.34]
- 134745645: ubiquitin-conjugating enzyme E2 W [K10688; EC 2.3.2.23, 2.3.2.25]
- 134740445: anaphase-promoting complex subunit 13 [K12456]
- Diap2 (134744729): baculoviral IAP repeat-containing protein 2/3 [K16060]
- Iap (134745002): baculoviral IAP repeat-containing protein 3-like isoform X1 [K16061]
- 134742194: ubiquitin-conjugating enzyme E2-24 kDa isoform X1 [K20217; EC 2.3.2.23]
- 134755270: anaphase-promoting complex subunit 15 [K25228]
